Pentose phosphate pathway - Contarinia nasturtii (swede midge)
KEGG pathway cns00030
Organism: Contarinia nasturtii (swede midge) (Eukaryotes > Animals > Insects > Diptera)
Derived from the reference map by orthology, which does not show that the pathway is active here.
Class: Metabolism > Carbohydrate metabolism

The pentose phosphate pathway is a process of glucose turnover that produces NADPH as reducing equivalents and pentoses as essential parts of nucleotides. There are two different phases in the pathway. One is irreversible oxidative phase in which glucose-6P is converted to ribulose-5P by oxidative decarboxylation, and NADPH is generated. The other is reversible non-oxidative phase in which phosphorylated sugars are interconverted to generate xylulose-5P, ribulose-5P, and ribose-5P. Phosphoribosyl pyrophosphate (PRPP) formed from ribose-5P is an activated compound used in the biosynthesis of histidine and purine/pyrimidine nucleotides. This pathway map also shows the Entner-Doudoroff pathway where 6-P-gluconate is dehydrated and then cleaved into pyruvate and glyceraldehyde-3P.

Pentose phosphate pathway (Pentose phosphate cycle) (module M00004, complete in this genome):
1) beta-D-Glucose 6-phosphate => D-Glucono-1,5-lactone 6-phosphate. beta-D-Glucose 6-phosphate + NADP+ <=> D-Glucono-1,5-lactone 6-phosphate + NADPH + H+ (R02736, EC 1.1.1.363, 1.1.1.49). Catalysed by glucose-6-phosphate 1-dehydrogenase: Zw (116343774), 116349629. Alternatively: beta-D-Glucose 6-phosphate + NAD+ <=> D-Glucono-1,5-lactone 6-phosphate + NADH + H+ (R10907, EC 1.1.1.363). Catalysed by glucose-6-phosphate 1-dehydrogenase: Zw, 116349629.
2) D-Glucono-1,5-lactone 6-phosphate => 6-Phospho-D-gluconate. D-Glucono-1,5-lactone 6-phosphate + H2O <=> 6-Phospho-D-gluconate (R02035, EC 3.1.1.31). Catalysed by 6-phosphogluconolactonase: 116347719.
3) 6-Phospho-D-gluconate => D-Ribulose 5-phosphate. 6-Phospho-D-gluconate + NADP+ <=> D-Ribulose 5-phosphate + CO2 + NADPH + H+ (R01528, EC 1.1.1.44). Catalysed by 6-phosphogluconate dehydrogenase: Pgd (116339869). Alternatively: 6-Phospho-D-gluconate + NAD+ <=> D-Ribulose 5-phosphate + CO2 + NADH + H+ (R10221, EC 1.1.1.343). Catalysed by 6-phosphogluconate dehydrogenase: Pgd.
4) D-Ribulose 5-phosphate <=> D-Xylulose 5-phosphate (R01529, EC 5.1.3.1). Catalysed by ribulose-phosphate 3-epimerase: Rpe (116345021).
5) From the product of step 3: D-Ribulose 5-phosphate <=> D-Ribose 5-phosphate. D-Ribose 5-phosphate <=> D-Ribulose 5-phosphate (R01056, EC 5.3.1.6). Catalysed by ribose 5-phosphate isomerase A: Rpi (116344961).
6) D-Ribose 5-phosphate + D-Xylulose 5-phosphate <=> Sedoheptulose 7-phosphate + D-Glyceraldehyde 3-phosphate. Sedoheptulose 7-phosphate + D-Glyceraldehyde 3-phosphate <=> D-Ribose 5-phosphate + D-Xylulose 5-phosphate (R01641, EC 2.2.1.1). Catalysed by transketolase: 116342851.
7) Sedoheptulose 7-phosphate + D-Glyceraldehyde 3-phosphate <=> D-Erythrose 4-phosphate + D-Fructose 6-phosphate (R08575, EC 2.2.1.2). Catalysed by transaldolase: Taldo (116350579).
8) D-Erythrose 4-phosphate + D-Xylulose 5-phosphate <=> D-Fructose 6-phosphate + D-Glyceraldehyde 3-phosphate. D-Fructose 6-phosphate + D-Glyceraldehyde 3-phosphate <=> D-Erythrose 4-phosphate + D-Xylulose 5-phosphate (R01067, EC 2.2.1.1). Catalysed by transketolase: 116342851.
9) D-Fructose 6-phosphate <=> alpha-D-Glucose 6-phosphate. alpha-D-Glucose 6-phosphate <=> D-Fructose 6-phosphate (R13199, EC 5.3.1.9). Catalysed by glucose-6-phosphate isomerase: Pgi (116342478).
10) alpha-D-Glucose 6-phosphate <=> beta-D-Glucose 6-phosphate (R02739, EC 5.3.1.9). Catalysed by glucose-6-phosphate isomerase: Pgi.

Further reactions:
D-Fructose 6-phosphate => D-Fructose 1,6-bisphosphate. ATP + D-Fructose 6-phosphate <=> ADP + D-Fructose 1,6-bisphosphate (R00756, EC 2.7.1.11). Catalysed by 6-phosphofructokinase 1: Pfk (116352160).
D-Fructose 1,6-bisphosphate <=> D-Glyceraldehyde 3-phosphate. D-Fructose 1,6-bisphosphate <=> Glycerone phosphate + D-Glyceraldehyde 3-phosphate (R01068, EC 4.1.2.13). Catalysed by fructose-bisphosphate aldolase, class I: Ald1 (116339632).
D-Ribose 5-phosphate <=> 5-Phospho-alpha-D-ribose 1-diphosphate. ATP + D-Ribose 5-phosphate <=> AMP + 5-Phospho-alpha-D-ribose 1-diphosphate (R01049, EC 2.7.6.1). Catalysed by ribose-phosphate pyrophosphokinase: Prps (116337821).
D-Fructose 1,6-bisphosphate => D-Fructose 6-phosphate. D-Fructose 1,6-bisphosphate + H2O <=> D-Fructose 6-phosphate + Orthophosphate (R00762, EC 3.1.3.11). Catalysed by fructose-1,6-bisphosphatase I: fbp (116340925).
alpha-D-Glucose 6-phosphate <=> beta-D-Fructose 6-phosphate (R02740, EC 5.3.1.9). Catalysed by glucose-6-phosphate isomerase: Pgi.
D-Glycerate => 2-Phospho-D-glycerate. D-Glycerate + ATP <=> 2-Phospho-D-glycerate + ADP (R08572, EC 2.7.1.165). Catalysed by glycerate 2-kinase: 116340680.
D-Glucose => D-Glucono-1,5-lactone. D-Glucose + Quinone <=> D-Glucono-1,5-lactone + Hydroquinone (R00305, EC 1.1.5.9). Catalysed by glucose 1-dehydrogenase (FAD, quinone): Gld (116339623), 116349199.
D-Ribose <=> D-Ribose 5-phosphate. ATP + D-Ribose <=> ADP + D-Ribose 5-phosphate (R01051, EC 2.7.1.15). Catalysed by ribokinase: 116342534.
alpha-D-Ribose 1-phosphate <=> D-Ribose 5-phosphate (R01057, EC 5.4.2.2). Catalysed by phosphoglucomutase: Pgm2a (116341116), Pgm1 (116351082).
2-Deoxy-D-ribose 5-phosphate <=> D-Glyceraldehyde 3-phosphate. 2-Deoxy-D-ribose 5-phosphate <=> D-Glyceraldehyde 3-phosphate + Acetaldehyde (R01066, EC 4.1.2.4). Catalysed by deoxyribose-phosphate aldolase: Dera (116352272).
Deoxyribose <=> 2-Deoxy-D-ribose 5-phosphate. 2-Deoxy-D-ribose 5-phosphate + ADP <=> Deoxyribose + ATP (R02750, EC 2.7.1.15). Catalysed by ribokinase: 116342534.

Modules complete in this genome:
Pentose phosphate pathway (Pentose phosphate cycle) (M00004)
PRPP biosynthesis, ribose-5P => PRPP (M00005)
Pentose phosphate pathway, oxidative phase, glucose-6P => ribulose-5P (M00006)
Pentose phosphate pathway, non-oxidative phase, fructose-6P => ribose-5P (M00007)
